XMP biosynthesis via salvage pathway in Lonsdalea quercina

Class: Purine metabolism. Proteins placed by automatic annotation (unreviewed entries).

Sub-pathway: XMP from xanthine
Step 1 of 1: xanthine phosphoribosyltransferase (EC 2.4.2.22); hypoxanthine phosphoribosyltransferase (EC 2.4.2.8). Genes: gpt (SAMN02982996_03073, A0A1H4FJI2)
  XMP + diphosphate = xanthine + 5-phospho-alpha-D-ribose 1-diphosphate [RHEA:10800]
  IMP + diphosphate = hypoxanthine + 5-phospho-alpha-D-ribose 1-diphosphate [RHEA:17973]
  GMP + diphosphate = guanine + 5-phospho-alpha-D-ribose 1-diphosphate [RHEA:25424]
